Rhodopseudomonas palustris TLS06
================================

Carbohydrate-active enzymes of this genome, by CAZy family (locus or protein name [GenBank protein]).
Taxonomy ID: 1076
Lineage: cellular organisms; Bacteria; Pseudomonadati; Pseudomonadota; Alphaproteobacteria; Hyphomicrobiales; Nitrobacteraceae; Rhodopseudomonas
Glycoside Hydrolases (GH) in 31 proteins; GlycosylTransferases (GT) in 38 proteins; Carbohydrate Esterases (CE) in 5 proteins; Carbohydrate-Binding Modules (CBM) in 5 proteins

GH1
  KQX62_08595 [UYO41331.1]
GH3
  KQX62_14210 (NagZ) [UYO37894.1]
GH4
  KQX62_01960 [UYO40099.1]
GH5
  KQX62_22710 [UYO39479.1]
GH13
  KQX62_18315 (TreS) [UYO38654.1]
  KQX62_18335 (TreY) [UYO38658.1]
  KQX62_18310 [UYO38653.1]
  KQX62_23635 [UYO39650.1]
  KQX62_23630 [UYO39649.1]
GH15
  KQX62_18300 [UYO38651.1]
GH17
  KQX62_13205 [UYO37704.1]
GH17+GT2
  KQX62_13195 [UYO37703.1]
GH19
  KQX62_09580 [UYO41517.1]
GH23
  KQX62_16880 [UYO38393.1]
  KQX62_12245 [UYO37528.1]
  KQX62_15745 [UYO42101.1]
  KQX62_05720 [UYO40802.1]
GH39
  KQX62_17385 [UYO38484.1]
GH77
  KQX62_18305 (MalQ) [UYO38652.1]
GH102
  KQX62_01605 [UYO40030.1]
GH103
  KQX62_06835 [UYO41012.1]
  KQX62_04695 [UYO40612.1]
  KQX62_21715 [UYO39299.1]
  KQX62_18125 [UYO38617.1]
  KQX62_12675 [UYO42082.1]
GH140
  KQX62_17460 [UYO38493.1]
GH186
  KQX62_14350 [UYO37921.1]
GT2
  KQX62_17455 [UYO38492.1]
  KQX62_06025 [UYO40859.1]
  KQX62_19040 [UYO42129.1]
  KQX62_14355 (MdoH) [UYO37922.1]
  KQX62_17070 [UYO38425.1]
  KQX62_12890 [UYO37646.1]
  KQX62_19800 [UYO38943.1]
  KQX62_23260 [UYO39581.1]
GT4
  KQX62_13700 [UYO37798.1]
  KQX62_16680 [UYO38358.1]
  KQX62_21880 (fragment) [UYO39330.1]
  KQX62_16665 [UYO38356.1]
  KQX62_04130 [UYO40507.1]
  KQX62_19795 [UYO42131.1]
  KQX62_22720 [UYO39481.1]
  KQX62_12745 [UYO37620.1]
  KQX62_19880 [UYO38958.1]
GT5
  KQX62_01980 (GlgA) [UYO40103.1]
GT9
  KQX62_19990 (WaaC) [UYO38979.1]
  KQX62_19975 (WaaF) [UYO38976.1]
GT19
  KQX62_14515 (LpxB) [UYO37953.1]
GT20
  KQX62_23125 (OtsA) [UYO39554.1]
GT26
  KQX62_22705 [UYO39478.1]
GT28
  KQX62_17750 (MurG) [UYO38548.1]
GT30
  KQX62_06075 [UYO40869.1]
GT35
  KQX62_23465 [UYO39617.1]
GT41
  KQX62_19640 [UYO38913.1]
GT51
  KQX62_02715 (MtgA) [UYO40245.1]
  KQX62_02990 [UYO40296.1]
  KQX62_09285 [UYO41461.1]
  KQX62_12875 (PbpC) [UYO37643.1]
  KQX62_12410 [UYO37559.1]
GT119
  KQX62_17755 (FtsW) [UYO38549.1]
GT121
  KQX62_19790 [UYO38942.1]
GTnc
  KQX62_05450 [UYO40754.1]
  KQX62_17165 [UYO38442.1]
  KQX62_16670 [UYO38357.1]
CE4
  KQX62_15850 [UYO38203.1]
  KQX62_15230 [UYO38087.1]
  KQX62_09250 [UYO41454.1]
  KQX62_15845 [UYO38202.1]
CE11
  KQX62_17705 (LpxC) [UYO38539.1]
CBM48+GH13
  KQX62_18325 (GlgX) [UYO38656.1]
  KQX62_16550 (GlgX) [UYO38336.1]
  KQX62_18320 (GlgB) [UYO38655.1]
  KQX62_18330 (TreZ) [UYO38657.1]
CBM50+CBM50
  KQX62_14140 [UYO37881.1]